A KEGG organism pathway
Organism: Corynebacterium gottingense (Prokaryotes > Bacteria > Actinomycetota > Corynebacterium)
Derived from the reference map by orthology, which does not show that the pathway is active here.
Only part of this genome's gene assignments is listed here.

Genes:
ppiA (CGOTT_00130): Peptidyl-prolyl cis-trans isomerase A [K03767; EC 5.2.1.8]

Name of this pathway: Viral life cycle - HIV-1 - Corynebacterium gottingense
KEGG pathway cgoi03250
Class: Genetic Information Processing > Information processing in viruses
